7,8-dihydroneopterin triphosphate biosynthesis in Steccherinum ochraceum

Class: Cofactor biosynthesis. Proteins placed by automatic annotation (unreviewed entries).

Other members. Genes: GCH1 (EIP91_012062, A0A4R0RJL3)
